A KEGG organism pathway
Organism: Pyxicephalus adspersus (African bullfrog) (Eukaryotes > Animals > Amphibians > Anura)
The steps and any description are KEGG's general ones. This genome's genes are matched to them by orthology.
Only part of this genome's gene assignments is listed here.

## Reaction sequence 1
1. 3-Phospho-D-glycerate <=> 3-Phosphonooxypyruvate. 3-Phospho-D-glycerate + NAD+ <=> 3-Phosphonooxypyruvate + NADH + H+ (R01513, EC 1.1.1.95). Catalysed by D-3-phosphoglycerate dehydrogenase / 2-oxoglutarate reductase: PHGDH (140334662).
2. 3-Phosphonooxypyruvate <=> O-Phospho-L-serine. O-Phospho-L-serine + 2-Oxoglutarate <=> 3-Phosphonooxypyruvate + L-Glutamate (R04173, EC 2.6.1.52). Catalysed by phosphoserine aminotransferase: PSAT1 (140325968).
3. O-Phospho-L-serine => L-Serine. O-Phospho-L-serine + H2O <=> L-Serine + Orthophosphate (R00582, EC 3.1.3.3). Catalysed by phosphoserine phosphatase: PSPH (140326992).

## Reaction sequence 2
1. Choline => Betaine aldehyde. Choline + Acceptor <=> Betaine aldehyde + Reduced acceptor (R01025, EC 1.1.99.1). Catalysed by choline dehydrogenase: CHDH (140337280).
2. Betaine aldehyde => Betaine. Betaine aldehyde + NAD+ + H2O <=> Betaine + NADH + 2 H+ (R02565, EC 1.2.1.8). Catalysed by aldehyde dehydrogenase family 7 member A1: ALDH7A1 (140333974). Alternatively: Betaine aldehyde + NADP+ + H2O <=> Betaine + NADPH + 2 H+ (R02566, EC 1.2.1.8). Catalysed by aldehyde dehydrogenase family 7 member A1: ALDH7A1.

## Reaction sequence 3
1. Glycine + Lipoylprotein <=> [Protein]-S8-aminomethyldihydrolipoyllysine + CO2 (R03425, EC 1.4.4.2). Catalysed by glycine cleavage system P protein (glycine dehydrogenase): GLDC (140326038).
2. [Protein]-S8-aminomethyldihydrolipoyllysine + Tetrahydrofolate <=> Dihydrolipoylprotein + 5,10-Methylenetetrahydrofolate + Ammonia (R04125, EC 2.1.2.10). Catalysed by glycine cleavage system T protein (aminomethyltransferase): AMT (140336872).
3. Dihydrolipoylprotein => Lipoylprotein. Dihydrolipoylprotein + NAD+ <=> Lipoylprotein + NADH + H+ (R03815, EC 1.8.1.4). Catalysed by dihydrolipoyl dehydrogenase: DLD (140324081).
4. From the substrate of step 2: Glycine + Tetrahydrofolate => Ammonia + 5,10-Methylenetetrahydrofolate. Glycine + Tetrahydrofolate + NAD+ <=> 5,10-Methylenetetrahydrofolate + Ammonia + CO2 + NADH + H+ (R01221, EC 1.4.1.27). Catalysed by glycine cleavage system P protein (glycine dehydrogenase): GLDC; dihydrolipoyl dehydrogenase: DLD; glycine cleavage system T protein (aminomethyltransferase): AMT; glycine cleavage system H protein: GCSH (140338577).

## Reaction sequence 4
1. Betaine => N,N-Dimethylglycine. Betaine + L-Homocysteine <=> N,N-Dimethylglycine + L-Methionine (R02821, EC 2.1.1.5). Catalysed by betaine-homocysteine S-methyltransferase: 140334157.
2. N,N-Dimethylglycine => Sarcosine. N,N-Dimethylglycine + Tetrahydrofolate + Electron-transferring flavoprotein <=> Sarcosine + 5,10-Methylenetetrahydrofolate + Reduced electron-transferring flavoprotein (R01565, EC 1.5.8.4). Catalysed by dimethylglycine dehydrogenase: DMGDH (140334156).
3. Sarcosine => Glycine. Sarcosine + Tetrahydrofolate + Electron-transferring flavoprotein <=> Glycine + 5,10-Methylenetetrahydrofolate + Reduced electron-transferring flavoprotein (R00611, EC 1.5.8.3). Catalysed by sarcosine dehydrogenase: SARDH (140344190).

## Reaction sequence 5
1. L-Arginine => Guanidinoacetate. L-Arginine + Glycine <=> L-Ornithine + Guanidinoacetate (R00565, EC 2.1.4.1). Catalysed by glycine amidinotransferase: GATM (140324502).
2. Guanidinoacetate => Creatine. S-Adenosyl-L-methionine + Guanidinoacetate <=> S-Adenosyl-L-homocysteine + Creatine (R01883, EC 2.1.1.2). Catalysed by guanidinoacetate N-methyltransferase: 140321150, GAMT (140327724).
3. Creatine => Phosphocreatine. ATP + Creatine <=> ADP + Phosphocreatine (R01881, EC 2.7.3.2). Catalysed by creatine kinase: CKMT1A (140324529), CKB (140341870).
4. Phosphocreatine => Creatinine. Phosphocreatine <=> Creatinine + Orthophosphate (R07420). Non-enzymatic.

## Reaction sequence 6 (genes listed for only part of it)
1. Betaine => N,N-Dimethylglycine. Reaction R13016.
2. N,N-Dimethylglycine => Sarcosine. Reaction R01565 (DMGDH), as in step 2 of reaction sequence 4.
3. Sarcosine => Glycine. Sarcosine + H2O + Oxygen <=> Glycine + Formaldehyde + Hydrogen peroxide (R00610, EC 1.5.3.1). Catalysed by sarcosine oxidase / L-pipecolate oxidase: PIPOX (140343660).
4. Glycine <=> L-Serine. 5,10-Methylenetetrahydrofolate + Glycine + H2O <=> Tetrahydrofolate + L-Serine (R00945, EC 2.1.2.1). Catalysed by glycine hydroxymethyltransferase: SHMT2 (140328245), SHMT1 (140335078).
5. L-Serine => Pyruvate. L-Serine <=> Pyruvate + Ammonia (R00220, EC 4.3.1.17, 4.3.1.19). Catalysed by threonine dehydratase: 140339221; L-serine/L-threonine ammonia-lyase: SDSL (140333584), 140333585.

## Further reactions
* L-Serine + L-Homocysteine => L-Cystathionine. L-Serine + L-Homocysteine <=> L-Cystathionine + H2O (R01290, EC 4.2.1.22). Catalysed by cystathionine beta-synthase: CBS (140321724).
* L-Threonine <=> Glycine. L-Threonine <=> Glycine + Acetaldehyde (R00751, EC 4.1.2.48). Catalysed by threonine aldolase: 140325547.
* Glycine => Glyoxylate. Glycine + H2O + Oxygen <=> Glyoxylate + Ammonia + Hydrogen peroxide (R00366, EC 1.4.3.3). Catalysed by D-amino-acid oxidase: DAO (140333596).
* Glycine <=> Sarcosine. S-Adenosyl-L-methionine + Glycine <=> S-Adenosyl-L-homocysteine + Sarcosine (R00367, EC 2.1.1.20). Catalysed by glycine N-methyltransferase: GNMT (140329661).
* Glycine <=> L-2-Amino-3-oxobutanoic acid. Acetyl-CoA + Glycine <=> CoA + L-2-Amino-3-oxobutanoic acid (R00371, EC 2.3.1.29). Catalysed by glycine C-acetyltransferase: GCAT (140337391).
* Aminoacetone => Methylglyoxal. Aminoacetone + H2O + Oxygen <=> Methylglyoxal + Ammonia + Hydrogen peroxide (R02529, EC 1.4.3.21). Catalysed by primary-amine oxidase: 140333278.
* Glycine <=> Glyoxylate. Glycine + 2-Oxoglutarate <=> Glyoxylate + L-Glutamate (R00372, EC 2.6.1.44). Catalysed by alanine-glyoxylate transaminase / (R)-3-amino-2-methylpropionate-pyruvate transaminase: AGXT2 (140334294); alanine-glyoxylate transaminase / serine-glyoxylate transaminase / serine-pyruvate transaminase: AGXT (140328304).
* Glycine => 5-Aminolevulinate. Succinyl-CoA + Glycine <=> 5-Aminolevulinate + CoA + CO2 (R00830, EC 2.3.1.37). Catalysed by 5-aminolevulinate synthase: ALAS1 (140336957), ALAS2 (140343074).
* Glycine <=> L-Allothreonine. L-Allothreonine <=> Glycine + Acetaldehyde (R06171, EC 4.1.2.48). Catalysed by threonine aldolase: 140325547.
* L-Threonine => 2-Oxobutanoate. L-Threonine <=> 2-Oxobutanoate + Ammonia (R00996, EC 4.3.1.19). Catalysed by threonine dehydratase: 140339221; L-serine/L-threonine ammonia-lyase: SDSL, 140333585.
* L-Threonine => L-2-Amino-3-oxobutanoic acid. L-Threonine + NAD+ <=> L-2-Amino-3-oxobutanoic acid + NADH + H+ (R01465, EC 1.1.1.103). Catalysed by threonine 3-dehydrogenase: 140327977.
* L-Serine <=> Hydroxypyruvate. L-Serine + Pyruvate <=> Hydroxypyruvate + L-Alanine (R00585, EC 2.6.1.51). Catalysed by alanine-glyoxylate transaminase / serine-glyoxylate transaminase / serine-pyruvate transaminase: AGXT.
* L-Serine <=> Glycine. L-Serine + Glyoxylate <=> Hydroxypyruvate + Glycine (R00588, EC 2.6.1.45). Catalysed by alanine-glyoxylate transaminase / serine-glyoxylate transaminase / serine-pyruvate transaminase: AGXT.
* L-Serine <=> D-Serine (R00589, EC 5.1.1.18). Catalysed by serine racemase: SRR (140342807).
* L-Serine => L-Cysteine. L-Serine + Hydrogen sulfide <=> L-Cysteine + H2O (R00891, EC 4.2.1.22). Catalysed by cystathionine beta-synthase: CBS.
* D-Glycerate => 2-Phospho-D-glycerate. D-Glycerate + ATP <=> 2-Phospho-D-glycerate + ADP (R08572, EC 2.7.1.165). Catalysed by glycerate 2-kinase: GLYCTK (140336934).
* 2-Phospho-D-glycerate <=> 3-Phospho-D-glycerate (R01518, EC 5.4.2.11). Catalysed by 2,3-bisphosphoglycerate-dependent phosphoglycerate mutase: PGAM2 (140324809), PGAM1 (140339262); bisphosphoglycerate/phosphoglycerate mutase: BPGM (140323362).

This pathway is Glycine, serine and threonine metabolism - Pyxicephalus adspersus (African bullfrog).
KEGG pathway pads00260
Class: Metabolism > Amino acid metabolism

Serine is derived from 3-phospho-D-glycerate, an intermediate of glycolysis, and glycine is derived from serine. Threonine is an essential amino acid, which animals cannot synthesize. In bacteria and plants, threonine is derived from aspartate.

## Modules complete in this genome
* Serine biosynthesis, glycerate-3P => serine (M00020)
* Creatine pathway (M00047)
* Betaine biosynthesis, choline => betaine (M00555)
* Glycine cleavage system (M00621)
* Betaine metabolism, animals, betaine => glycine (M00974)
